L-proline degradation into L-glutamate in Fusarium graminearum PH-1

Class: Amino-acid degradation. Proteins placed by automatic annotation (unreviewed entries).

Sub-pathway: L-glutamate from L-proline
Step 2 of 2: L-glutamate gamma-semialdehyde dehydrogenase (EC 1.2.1.88). Genes: FGRAMPH1_01T02833 (I1RC39), FGRAMPH1_01T11989 (A0A098DH82)
  L-glutamate 5-semialdehyde + NAD(+) + H2O = L-glutamate + NADH + 2 H(+) [RHEA:30235]
